Carbon fixation in photosynthetic organisms in Intestinimonas timonensis
Subsystem of 1689270.3 (emmamglass/ProbioticsAndWomensHealth), a genome-scale metabolic model of Intestinimonas timonensis. It holds 3 reactions and 7 genes.
The model file names no subsystems; reactions are grouped by the subsystem or pathway that their identifiers have in BiGG, VMH, KEGG or MetaCyc, so a group may be only a fragment of its pathway.
The model names genes by KEGG entries, such as pxv:FXF36_09395. These are probably homologs, not this organism's own genes.

1. Transketolase, Putative, EC 2.2.1.1
   D-fructose-6-phosphate + Glyceraldehyde3-phosphate <=> D-Erythrose4-phosphate + D-Xylulose5-phosphate  (cytosol)
   Genes: ibu:IB211_00796c or ibu:IB211_00797c or pxv:FXF36_09395 or apv:Apar_0129 or fpa:FPR_10200

2. Sedoheptulose 1,7-Bisphosphate D-Glyceraldehyde-3-Phosphate-Lyase, EC 4.1.2.-, 4.1.2.13
   Glycerone-phosphate + D-Erythrose4-phosphate <=> Sedoheptulose 1,7-bisphosphate  (cytosol)
   Genes: fpla:A4U99_09310

3. ATP:sedoheptulose 7-phosphate, EC 2.7.1.14
   beta-D-Sedoheptulose + ATP <=> ADP + H+ + Sedoheptulose7-phosphate  (cytosol)
   Genes: coh:EAV92_06140

Genes: ibu:IB211_00796c, ibu:IB211_00797c, pxv:FXF36_09395, apv:Apar_0129, fpa:FPR_10200, coh:EAV92_06140, fpla:A4U99_09310